# Ribosome - Thiohalobacter thiocyanaticus
KEGG pathway ttc03010
Organism: Thiohalobacter thiocyanaticus (Prokaryotes > Bacteria > other Gammaproteobacteria > Thiohalobacter)
The steps and any description are KEGG's general ones. This genome's genes are matched to them by orthology.
Class: Genetic Information Processing > Translation

Genes
FOKN1_2179: 30S ribosomal protein S1 [K02945]
FOKN1_2080: ribosomal protein S2 [K02967]
FOKN1_2702: 30S ribosomal protein S3 [K02982]
FOKN1_2685: 30S ribosomal protein S4 [K02986]
FOKN1_2691: 30S ribosomal protein S5 [K02988]
FOKN1_2486: 30S ribosomal protein S6 [K02990]
FOKN1_2712: 30S ribosomal protein S7 [K02992]
FOKN1_2694: 30s ribosomal protein s8 [K02994]
FOKN1_2925: 30S ribosomal protein S9 [K02996]
FOKN1_2709: 30S ribosomal protein S10 [K02946]
FOKN1_2686: 30S ribosomal protein S11 [K02948]
FOKN1_2713: 30S ribosomal protein S12 [K02950]
FOKN1_2687: 30S ribosomal protein S13 [K02952]
FOKN1_2695: 30S ribosomal protein S14p [K02954]
FOKN1_1753: 30S ribosomal protein S15 [K02956]
FOKN1_2469: 30S ribosomal protein S16 [K02959]
FOKN1_2699: 30S ribosomal protein S17 [K02961]
FOKN1_2484: 30S ribosomal protein S18 [K02963]
FOKN1_2704: 30S ribosomal protein S19 [K02965]
FOKN1_0904: ribosomal protein S20 [K02968]
FOKN1_0438: 30S ribosomal protein S21 [K02970]
FOKN1_2718: 50S ribosomal protein L1 [K02863]
FOKN1_2705: 50S ribosomal protein L2 [K02886]
FOKN1_2708: 50S ribosomal protein L3 [K02906]
FOKN1_2707: 50S ribosomal protein L4 [K02926]
FOKN1_2696: 50S ribosomal protein L5 [K02931]
FOKN1_2693: 50S ribosomal protein L6 [K02933]
FOKN1_2716: 50S ribosomal protein L7/L12 [K02935]
FOKN1_2482: 50S ribosomal protein L9 [K02939]
FOKN1_2717: 50S ribosomal protein L10 [K02864]
FOKN1_2719: 50S ribosomal protein L11 [K02867]
FOKN1_2926: 50S ribosomal protein L13 [K02871]
FOKN1_2698: 50S ribosomal protein L14 [K02874]
FOKN1_2689: 50S ribosomal protein L15 [K02876]
FOKN1_2701: 50S ribosomal protein L16 [K02878]
FOKN1_2683: 50S ribosomal protein L17 [K02879]
FOKN1_2692: 50S ribosomal protein L18 [K02881]
FOKN1_2466: 50S ribosomal protein L19 [K02884]
FOKN1_2152: 50S ribosomal protein L20 [K02887]
FOKN1_0900: 50S ribosomal protein L21 [K02888]
FOKN1_2703: 50S ribosomal protein L22 [K02890]
FOKN1_2706: 50S ribosomal protein L23 [K02892]
FOKN1_2697: 50S ribosomal protein L24 [K02895]
FOKN1_2831: 50S ribosomal protein L25 [K02897]
FOKN1_0901: 50S ribosomal protein L27 [K02899]
FOKN1_3036: 50S ribosomal protein L28 [K02902]
FOKN1_2700: 50S ribosomal protein L29 [K02904]
FOKN1_2690: 50S ribosomal protein L30 [K02907]
FOKN1_0062: 50S ribosomal protein L31 [K02909]
FOKN1_1832: 50S ribosomal protein L32 [K02911]
FOKN1_3037: 50S ribosomal protein L33 [K02913]
FOKN1_0197: 50S ribosomal protein L34 [K02914]
FOKN1_2153: 50S ribosomal protein L35 [K02916]
FOKN1_2751: 16S ribosomal RNA [K01977]
FOKN1_2747: 23S ribosomal RNA [K01980]
FOKN1_2746: 5S ribosomal RNA [K01985]
